Selenocysteinyl-tRNA(Sec) biosynthesis in Kalmanozyma brasiliensis GHG001

Class: Aminoacyl-tRNA biosynthesis. Proteins placed by automatic annotation (unreviewed entries).

Other members. Genes: PSEUBRA_SCAF1g00664 (V5GWC5)
